A KEGG organism pathway
Organism: Candidatus Endoriftia persephonae (Prokaryotes > Bacteria > other Gammaproteobacteria > Endoriftia)
Genes are placed on KEGG's reference pathway by orthology. The organism may not use every step.
Only part of this genome's gene assignments is listed here.

Reactions:
- alpha-D-Ribose 1,2-cyclic phosphate 5-phosphate => D-Ribose 1,5-bisphosphate. alpha-D-Ribose 1,2-cyclic phosphate 5-phosphate + H2O <=> D-Ribose 1,5-bisphosphate (R10205, EC 3.1.4.55). Catalysed by phosphoribosyl 1,2-cyclic phosphate phosphodiesterase: phnP (L0Y14_16205).

The pathway described above: Phosphonate and phosphinate metabolism - Candidatus Endoriftia persephonae
KEGG pathway eps00440
Class: Metabolism > Metabolism of other amino acids

Natural products containing carbon-phosphorous bonds, so-called C-P compounds, are derivatives of phosphonate and phosphinate with substitution of alkyl group for hydrogen of phosphorus-hydrogen bonds. C-P compounds have been found in many organisms, but only protists and bacteria, mostly Actinobacteria, have biosynthetic capacity. A common reaction in the biosynthetic pathway is C-P bond forming reaction from phosphoenolpyruvate (PEP) to phosphonopyruvate (PnPy) catalyzed by PEP phosphomutase. 2-Aminoethylphosphonate (AEP) is the most abundant C-P compound in the natural world. AEP derivatives include phosphonoprotein, phosphonoglycan, and phosphonolipid. Other known C-P compounds are bioactive substances used in medicine (antibiotics) and agriculture (herbicide) such as fosfomycin, FR-33289, rhizocticin, and bialaphos.
